Organism: Rattus norvegicus (translated from human by orthology)
Evidence: text mining, prediction, high-throughput screens or automatic expansion of pathway diagrams; not curated as such by hand

Text-mined or predicted regulation:
- Esrra (Steroid hormone receptor ERR1) induces transcription of [this gene product] [GEREDB; PMID 20870744]
- Klf12 represses transcription of [this gene product] [GEREDB; PMID 19048294]
- Transcription factors without a cited paper, each regulates transcription of [this gene product]: A0A8I5ZMQ8 [ENCODE-proximal, PAZAR, DoRothEA confidence D]; A6HRJ3, E2f6, Mbd3, Sox9 [ReMap, DoRothEA confidence D]; E2f4, Egr1, Ets1, Fos, Foxa1, Gata2, Hnf4a, Tfap2c, Zfp263 [PAZAR, DoRothEA confidence D]; Esr1 [ARACNe-GTEx, PAZAR, DoRothEA confidence D]

Target: A6I6F2
Identifier: A6I6F2